# Homologous recombination - Bradyrhizobium guangzhouense
KEGG pathway bgz03440
Organism: Bradyrhizobium guangzhouense (Prokaryotes > Bacteria > Alphaproteobacteria > Bradyrhizobium)
Derived from the reference map by orthology, which does not show that the pathway is active here.
Only part of this genome's gene assignments is listed here.
Class: Genetic Information Processing > Replication and repair

Homologous recombination (HR) is essential for the accurate repair of DNA double-strand breaks (DSBs), potentially lethal lesions. HR takes place in the late S-G2 phase of the cell cycle and involves the generation of a single-stranded region of DNA, followed by strand invasion, formation of a Holliday junction, DNA synthesis using the intact strand as a template, branch migration and resolution. It is investigated that RecA/Rad51 family proteins play a central role. The breast cancer susceptibility protein Brca2 and the RecQ helicase BLM (Bloom syndrome mutated) are tumor suppressors that maintain genome integrity, at least in part, through HR.

## Genes
- pnp (XH91_00270): polyribonucleotide nucleotidyltransferase [K00962; EC 2.7.7.8]
- XH91_06560: crossover junction endodeoxyribonuclease RuvC [K01159; EC 3.1.21.10]
- XH91_20405: replicative DNA helicase [K02314; EC 5.6.2.3]
- XH91_29365: DNA primase [K02316; EC 2.7.7.101]
- XH91_04690: DNA polymerase I [K02335; EC 2.7.7.7]
- XH91_16615: DNA polymerase III subunit alpha [K02337; EC 2.7.7.7]
- XH91_00010: DNA polymerase III subunit beta [K02338; EC 2.7.7.7]
- XH91_20250: DNA polymerase III subunit chi [K02339; EC 2.7.7.7]
- XH91_01305: DNA polymerase III subunit delta [K02340; EC 2.7.7.7]
- XH91_18145: DNA polymerase III subunit delta' [K02341; EC 2.7.7.7]
- XH91_01145: 3'-5' exonuclease [K02342; EC 2.7.7.7]
- XH91_01245: DNA polymerase III subunit epsilon [K02342; EC 2.7.7.7]
- XH91_22495: exonuclease [K02342; EC 2.7.7.7]
- XH91_04790: DNA polymerase III subunit gamma/tau [K02343; EC 2.7.7.7]
- XH91_17325: single-stranded DNA-binding protein [K03111]
- XH91_06565: Holliday junction branch migration protein RuvA [K03550]
- XH91_06570: Holliday junction branch migration DNA helicase RuvB [K03551; EC 5.6.2.4]
- recA (XH91_12665): recombinase RecA [K03553]
- XH91_15765: DNA repair protein RecO [K03584]
- XH91_00015: DNA replication/repair protein RecF [K03629]
- recN (XH91_09175): DNA repair protein RecN [K03631]
- recQ (XH91_03625): DNA helicase RecQ [K03654; EC 5.6.2.4]
- XH91_17300: ATP-dependent DNA helicase RecG [K03655; EC 5.6.2.4]
- XH91_17600: ATP-dependent DNA helicase RecG [K03655; EC 5.6.2.4]
- XH91_09355: AAA family ATPase [K03657; EC 5.6.2.4]
- XH91_13995: ATP-dependent helicase [K03657; EC 5.6.2.4]
- XH91_02370: primosomal protein N' [K04066; EC 5.6.2.4]
- XH91_04800: recombination protein RecR [K06187]
- recJ (XH91_19075): single-stranded-DNA-specific exonuclease RecJ [K07462; EC 3.1.-.-]
- addA (XH91_00415): double-strand break repair helicase AddA [K16898; EC 5.6.2.4, 3.1.-.-]
- addB (XH91_00410): double-strand break repair protein AddB [K16899; EC 5.6.2.4, 3.1.-.-]
